DTTP biosynthesis in Thermoproteus tenax Kra 1

Class: Pyrimidine metabolism. Proteins placed by automatic annotation (unreviewed entries).

Member: thymidylate synthase (FAD) (EC 2.1.1.148). Genes: thyX (TTX_0934, G4RPU1)
  dUMP + (6R)-5,10-methylene-5,6,7,8-tetrahydrofolate + NADPH + H(+) = dTMP + (6S)-5,6,7,8-tetrahydrofolate + NADP(+) [RHEA:29043]
